Fatty Acid Metabolism in Hydrogenimonas thermophila EP1 55 1
Subsystem of EMBL GEMs Hydrogenimonas thermophila EP1 55 1, a genome-scale metabolic model of Hydrogenimonas thermophila EP1 55 1. It holds 5 reactions.
The model file names no subsystems; reactions are grouped by the subsystem or pathway that their identifiers have in BiGG, VMH, KEGG or MetaCyc, so a group may be only a fragment of its pathway.

- H+ + NADPH + O2 + Palmitoyl-CoA (n-C16:0CoA) → 2 H2O + Hexadecenoyl-CoA (n-C16:1CoA) + NADP+ in the cytosol. Palmitoyl CoA desaturase  n C160CoA   n C161CoA (EC 1.14.19.1), no gene assigned.
- H+ + NADPH + O2 + Stearoyl-CoA (n-C18:0CoA) → 2 H2O + NADP+ + Octadecenoyl-CoA (n-C18:1CoA) in the cytosol. Stearoyl CoA desaturase  n C180CoA   n C181CoA (EC 1.14.19.1), no gene assigned.
- ATP + 9 CoA + 8 FAD + 8 H2O + 8 NAD+ + Octadecanoate (n-C18:0) → 9 Acetyl-CoA + AMP + 8 FADH2 + 8 H+ + 8 NADH + Diphosphate in the cytosol. Fatty acid oxidation (octadecanoate), no gene assigned.
- Acetyl-CoA + 8 H+ + 3 Malonyl-CoA + 6 NADPH → 3 CO2 + 4 CoA + 2 H2O + 6 NADP+ + Octanoate (n-C8:0) in the cytosol. Fatty acid synthase  n C80   lumped reaction (EC 2.3.1.85), no gene assigned.
- H2O + Phosphatidyl 1D myo inositol → 1,2-Diacyl-sn-glycerol (dihexadecanoyl, n-C16:0) + H+ + 1D-myo-Inositol 1-phosphate in the cytosol. PLCD, no gene assigned.